Isopentenyl diphosphate biosynthesis via mevalonate pathway in Collybiopsis luxurians FD-317 M1

Class: Isoprenoid biosynthesis. Proteins placed by automatic annotation (unreviewed entries).

Sub-pathway: isopentenyl diphosphate from (R)-mevalonate
Step 1 of 3: mevalonate kinase (EC 2.7.1.36). Genes: GYMLUDRAFT_41956 (A0A0D0CT19)
  (R)-mevalonate + ATP = (R)-5-phosphomevalonate + ADP + H(+) [RHEA:17065]
Step 2 of 3: phosphomevalonate kinase (EC 2.7.4.2). Genes: GYMLUDRAFT_76514 (A0A0D0AXP6)
  (R)-5-phosphomevalonate + ATP = (R)-5-diphosphomevalonate + ADP [RHEA:16341]
Step 3 of 3: diphosphomevalonate decarboxylase (EC 4.1.1.33). Genes: GYMLUDRAFT_86887 (A0A0D0BQN7)
  (R)-5-diphosphomevalonate + ATP = isopentenyl diphosphate + ADP + CO2 + phosphate [RHEA:23732]
